Organism: Oryza sativa Japonica Group
Source: MapMan bin assignment (MapMan store resource 541)

Genes assigned to this bin (1):
- LOC_Os06g11140

MapMan bin: Cellular respiration > oxidative phosphorylation > alternative NAD(P)H dehydrogenase activities > type-II NAD(P)H dehydrogenase activities > NAD(P)H dehydrogenase (NDC)
Identifier: 2.4.2.1.3
Parent bin: Cellular respiration > oxidative phosphorylation > alternative NAD(P)H dehydrogenase activities > type-II NAD(P)H dehydrogenase activities
